nitrate reduction II (assimilatory)

Organism: Musa acuminata
Source: BananaCyc enzyme list, placed on PMN pathways by enzyme name (computationally predicted pathway/genome database)

Steps:
1. H+ + nitrate + NADH => nitrite + H2O + NAD+ (EC 1.7.1.1; NITRATE-REDUCTASE-NADH-RXN)
   enzyme: nitrate reductase, encoded by MA03_G07170, MA08_G23850, MA09_G14900, MA05_G05570, MA05_G05580
2. nitrite + 6 reduced ferredoxin [iron-sulfur] cluster + 8 H+ => ammonium + 2 H2O + 6 oxidized ferredoxin [iron-sulfur] cluster (EC 1.7.7.1; FERREDOXIN--NITRITE-REDUCTASE-RXN)
   enzyme: ferredoxin--nitrite reductase, encoded by MA09_G14720
3. ammonium + L-glutamate + ATP => H+ + L-glutamine + ADP + phosphate (EC 6.3.1.2; GLUTAMINESYN-RXN)
   enzyme: glutamine synthetase, encoded by MA01_G08570, MA01_G15700, MA03_G14890, MA03_G14900, MA03_G21060, MA08_G12780, MA03_G07370, MA03_G08980, MA08_G31320, MA00_G04030, MA00_G04580, MA09_G15060, MA09_G16600

Genes (19): MA03_G07170, MA08_G23850, MA09_G14900, MA05_G05570, MA05_G05580, MA09_G14720, MA01_G08570, MA01_G15700, MA03_G14890, MA03_G14900, MA03_G21060, MA08_G12780, MA03_G07370, MA03_G08980, MA08_G31320, MA00_G04030, MA00_G04580, MA09_G15060, MA09_G16600

Identifier: PWY-381
Synonyms: nitrate assimilation
Pathway class: Nitrate Reduction
Evidence in the reference record: computational

Summary (from the reference record of this pathway):
In plants, nitrate is an important source of nitrogen. Nitrate assimilation begins with the uptake of nitrate from the soil by the root. Root epidermal and cortical cells are the first to actively transport nitrate into their cytosols. Nitrate then crosses the endodermis of the root and is released into the xylem. After long distance transport up the xylem, nitrate is again actively transported into the cells of the leaf. Once in the cell, nitrate can be stored in the vacuole (due to toxicity) or reduced to nitrite by the enzyme nitrate reductase (NR). Nitrite is transported into the chloroplast, where it is reduced to ammonia by nitrite reductase (NiR). The final step of the pathway is the incorporation of ammonia into glutamine by glutamine synthetase.
